Siroheme biosynthesis in Azoarcus olearius

Class: Porphyrin-containing compound metabolism. Proteins placed by automatic annotation (unreviewed entries).

Other members. Genes: cobA1 (azo0945, A1K407), cobA2 (azo3551, A1KBG1)
